A KEGG organism pathway
Organism: Anaerocellum diazotrophicum (Prokaryotes > Bacteria > other Bacillota > Caldicellulosiruptor)
Derived from the reference map by orthology, which does not show that the pathway is active here.
Only part of this genome's gene assignments is listed here.

## Reaction sequence 1
(1) L-Serine <=> O-Acetyl-L-serine. L-Serine + Acetyl-CoA <=> O-Acetyl-L-serine + CoA (R00586, EC 2.3.1.30). Catalysed by serine O-acetyltransferase: CaldiYA01_03550.
(2) O-Acetyl-L-serine + Hydrogen sulfide => L-Cysteine. O-Acetyl-L-serine + Hydrogen sulfide <=> L-Cysteine + Acetate (R00897, EC 2.5.1.47). Catalysed by cysteine synthase: cysK2 (CaldiYA01_09180).

## Reaction sequence 2 (genes listed for only part of it)
(1) L-Aspartate => 4-Phospho-L-aspartate. ATP + L-Aspartate <=> ADP + 4-Phospho-L-aspartate (R00480, EC 2.7.2.4). Catalysed by aspartate kinase: CaldiYA01_05970.
(2) 4-Phospho-L-aspartate => L-Aspartate 4-semialdehyde. L-Aspartate 4-semialdehyde + Orthophosphate + NADP+ <=> 4-Phospho-L-aspartate + NADPH + H+ (R02291, EC 1.2.1.11). Catalysed by aspartate-semialdehyde dehydrogenase: asd (CaldiYA01_13710).
(3) L-Aspartate 4-semialdehyde <=> L-Homoserine. L-Homoserine + NAD+ <=> L-Aspartate 4-semialdehyde + NADH + H+ (R01773, EC 1.1.1.3). Catalysed by homoserine dehydrogenase: hom (CaldiYA01_05990). Alternatively: L-Homoserine + NADP+ <=> L-Aspartate 4-semialdehyde + NADPH + H+ (R01775, EC 1.1.1.3). Catalysed by homoserine dehydrogenase: hom.
(4) L-Homoserine <=> O-Succinyl-L-homoserine. Succinyl-CoA + L-Homoserine <=> CoA + O-Succinyl-L-homoserine (R01777, EC 2.3.1.46). Catalysed by homoserine O-acetyltransferase/O-succinyltransferase: metX (CaldiYA01_13810).
(5) O-Succinyl-L-homoserine => L-Cystathionine. Reaction R03260.
(6) From the product of step 3: L-Homoserine => O-Phospho-L-homoserine. ATP + L-Homoserine <=> ADP + O-Phospho-L-homoserine (R01771, EC 2.7.1.39). Catalysed by homoserine kinase: thrB (CaldiYA01_05980).
(7) O-Phospho-L-homoserine => L-Cystathionine. Reaction R13363.
(8) L-Cystathionine => L-Homocysteine. Reaction R01286.
(9) L-Homocysteine => L-Methionine. 5-Methyltetrahydrofolate + L-Homocysteine <=> Tetrahydrofolate + L-Methionine (R00946, EC 2.1.1.13). Catalysed by methionine synthase / methylenetetrahydrofolate reductase (NADH): metF-2 (CaldiYA01_20920). Alternatively: 5-Methyltetrahydropteroyltri-L-glutamate + L-Homocysteine <=> Tetrahydropteroyltri-L-glutamate + L-Methionine (R04405, EC 2.1.1.14). Catalysed by 5-methyltetrahydropteroyltriglutamate--homocysteine methyltransferase: metE (CaldiYA01_02640).

## Reaction sequence 3 (genes listed for only part of it)
(1) L-Methionine => S-Adenosyl-L-methionine. Orthophosphate + Diphosphate + S-Adenosyl-L-methionine <=> ATP + L-Methionine + H2O (R00177, EC 2.5.1.6). Catalysed by S-adenosylmethionine synthetase: metK (CaldiYA01_17700).
(2) S-Adenosyl-L-methionine => S-Adenosyl-L-homocysteine. Reaction R04858.
(3) S-Adenosyl-L-homocysteine => L-Homocysteine. S-Adenosyl-L-homocysteine + H2O <=> Adenosine + L-Homocysteine (R00192, EC 3.13.2.1). Catalysed by adenosylhomocysteinase: ahcY (CaldiYA01_15900).
(4) L-Serine + L-Homocysteine => L-Cystathionine. Reaction R01290.

## Further reactions
* S-Adenosyl-L-methionine => S-Adenosylmethioninamine. S-Adenosyl-L-methionine + H+ <=> S-Adenosylmethioninamine + CO2 (R00178, EC 4.1.1.50). Catalysed by S-adenosylmethionine decarboxylase: CaldiYA01_04720.
* S-Adenosylmethioninamine => 5'-Methylthioadenosine. S-Adenosylmethioninamine + Putrescine <=> 5'-Methylthioadenosine + Spermidine (R01920, EC 2.5.1.16). Catalysed by spermidine synthase: speE (CaldiYA01_11930).
* 5'-Methylthioadenosine => S-Methyl-5-thio-D-ribose 1-phosphate. 5'-Methylthioadenosine + Orthophosphate <=> Adenine + S-Methyl-5-thio-D-ribose 1-phosphate (R01402, EC 2.4.2.28). Catalysed by 5'-methylthioadenosine phosphorylase: CaldiYA01_07530, CaldiYA01_11420; purine-nucleoside/S-methyl-5'-thioadenosine phosphorylase / adenosine deaminase: CaldiYA01_10300.
* S-Methyl-5-thio-D-ribose 1-phosphate <=> S-Methyl-5-thio-D-ribulose 1-phosphate (R04420, EC 5.3.1.23). Catalysed by methylthioribose-1-phosphate isomerase: mtnA (CaldiYA01_11430).
* Methanethiol => L-Methionine. O-Acetyl-L-homoserine + Methanethiol <=> L-Methionine + Acetate (R00651, EC 2.5.1.49). Catalysed by O-acetylhomoserine (thiol)-lyase: CaldiYA01_13170, CaldiYA01_13820.
* 5'-Methylthioadenosine => 5'-S-Methyl-5'-thioinosine. 5'-Methylthioadenosine + H2O <=> 5'-S-Methyl-5'-thioinosine + Ammonia (R09660, EC 3.5.4.31). Catalysed by 5-methylthioadenosine/S-adenosylhomocysteine deaminase: mtaD (CaldiYA01_15890).
* S-Inosyl-L-homocysteine => S-Adenosyl-L-homocysteine. S-Adenosyl-L-homocysteine + H2O <=> S-Inosyl-L-homocysteine + Ammonia (R00193, EC 3.5.4.28). Catalysed by 5-methylthioadenosine/S-adenosylhomocysteine deaminase: mtaD.
* L-Homoserine => O-Acetyl-L-homoserine. Acetyl-CoA + L-Homoserine <=> CoA + O-Acetyl-L-homoserine (R01776, EC 2.3.1.31). Catalysed by homoserine O-acetyltransferase/O-succinyltransferase: metX.
* O-Acetyl-L-homoserine => L-Homocysteine. O-Acetyl-L-homoserine + Hydrogen sulfide <=> L-Homocysteine + Acetate (R01287, EC 2.5.1.49). Catalysed by O-acetylhomoserine (thiol)-lyase: CaldiYA01_13170, CaldiYA01_13820.
* O-Acetyl-L-homoserine => L-Homocysteine. O-Acetyl-L-homoserine + Thiosulfate + Thioredoxin + H+ <=> L-Homocysteine + Sulfite + Thioredoxin disulfide + Acetate (R02026). Catalysed by O-acetylhomoserine (thiol)-lyase: CaldiYA01_13170, CaldiYA01_13820.
* 2-Oxobutanoate <=> (S)-2-Aminobutanoate. (S)-2-Aminobutanoate + 2-Oxoglutarate <=> 2-Oxobutanoate + L-Glutamate (R10991, EC 2.6.1.42). Catalysed by branched-chain amino acid aminotransferase: CaldiYA01_17890.
* 3-Sulfino-L-alanine => 3-Sulfinylpyruvate. 3-Sulfino-L-alanine + 2-Oxoglutarate <=> 3-Sulfinylpyruvate + L-Glutamate (R02619, EC 2.6.1.1). Catalysed by aspartate aminotransferase: aspC (CaldiYA01_13780).
* Mercaptopyruvate => 3-Mercaptolactate. 3-Mercaptolactate + NAD+ <=> Mercaptopyruvate + NADH + H+ (R03104, EC 1.1.1.27). Catalysed by L-lactate dehydrogenase: ldh1 (CaldiYA01_06440).
* L-Cysteine <=> Mercaptopyruvate. L-Cysteine + 2-Oxoglutarate <=> Mercaptopyruvate + Glutamate (R00896, EC 2.6.1.1). Catalysed by aspartate aminotransferase: aspC.
* L-Cysteate <=> 3-Sulfopyruvate. L-Cysteate + 2-Oxoglutarate <=> 3-Sulfopyruvate + L-Glutamate (R02433, EC 2.6.1.1). Catalysed by aspartate aminotransferase: aspC.
* 3-Phosphonooxypyruvate <=> 3-Phospho-D-glycerate. 3-Phospho-D-glycerate + NAD+ <=> 3-Phosphonooxypyruvate + NADH + H+ (R01513, EC 1.1.1.95). Catalysed by D-3-phosphoglycerate dehydrogenase / 2-oxoglutarate reductase: CaldiYA01_04690.
* O-Phospho-L-serine => L-Cysteine. O-Phospho-L-serine + Hydrogen sulfide <=> L-Cysteine + Orthophosphate (R07274, EC 2.5.1.47). Catalysed by cysteine synthase: cysK2.

Name of this pathway: Cysteine and methionine metabolism - Anaerocellum diazotrophicum
KEGG pathway cdia00270
Class: Metabolism > Amino acid metabolism

## Modules complete in this genome
* Cysteine biosynthesis, serine => cysteine (M00021)
